Fatty Acid Degradation in Brenneria goodwinii OBR1
Subsystem of EMBL GEMs Brenneria goodwinii OBR1, a genome-scale metabolic model of Brenneria goodwinii OBR1. It holds 3 reactions and 3 genes.
The model file names no subsystems; reactions are grouped by the subsystem or pathway that their identifiers have in BiGG, VMH, KEGG or MetaCyc, so a group may be only a fragment of its pathway.

- Crotonoyl-CoA + H+ + NADH → Butanoyl-CoA + NAD+ in the cytosol. Acyl-CoA dehydrogenase (butanoyl-CoA) (EC 1.3.99.2), encoded by WP_048638280.1.
- H+ + Trans-Hex-2-enoyl-CoA + NADH → Hexanoyl-CoA (n-C6:0CoA) + NAD+ in the cytosol. Acyl-CoA dehydrogenase (hexanoyl-CoA) (EC 1.3.1.44), encoded by WP_048638280.1.
- ATP + CoA + Tetradecanoate (n-C14:0) → AMP + Diphosphate + Tetradecanoyl-CoA (n-C14:0CoA) in the cytosol. Fatty acid  CoA ligase  tetradecanoate, encoded by WP_048638408.1 or ACN28R_RS06000.